XMP biosynthesis via de novo pathway in Streptococcus sanguinis SK36

Class: Purine metabolism. Proteins placed by automatic annotation (unreviewed entries).

Sub-pathway: XMP from IMP
Step 1 of 1: IMP dehydrogenase (EC 1.1.1.205). Genes: guaB (SSA_2374, A3CRC6)
  IMP + NAD(+) + H2O = XMP + NADH + H(+) [RHEA:11708]
